(R)-pantothenate biosynthesis in Spirosoma aureum

Class: Cofactor biosynthesis. Proteins placed by automatic annotation (unreviewed entries).

Sub-pathway: (R)-pantoate from 3-methyl-2-oxobutanoate
Step 1 of 2: 3-methyl-2-oxobutanoate hydroxymethyltransferase (EC 2.1.2.11). Genes: panB (G8759_35095, A0A6G9AYG1)
  (6R)-5,10-methylene-5,6,7,8-tetrahydrofolate + 3-methyl-2-oxobutanoate + H2O = 2-dehydropantoate + (6S)-5,6,7,8-tetrahydrofolate [RHEA:11824]
Step 2 of 2: 2-dehydropantoate 2-reductase (EC 1.1.1.169). Genes: G8759_17045 (A0A6G9APD0)
  (R)-pantoate + NADP(+) = 2-dehydropantoate + NADPH + H(+) [RHEA:16233]

Sub-pathway: beta-alanine from L-aspartate
Step 1 of 1: aspartate 1-decarboxylase (EC 4.1.1.11). Genes: panD (G8759_08100, A0A6G9AJU3)
  L-aspartate + H(+) = beta-alanine + CO2 [RHEA:19497]

Sub-pathway: (R)-pantothenate from (R)-pantoate and beta-alanine
Step 1 of 1: pantoate--beta-alanine ligase (AMP-forming) (EC 6.3.2.1). Genes: panC (G8759_27860, A0A6G9AVE2)
  (R)-pantoate + beta-alanine + ATP = (R)-pantothenate + AMP + diphosphate + H(+) [RHEA:10912]
